Isopentenyl diphosphate biosynthesis via DXP pathway in Polarella glacialis

Class: Isoprenoid biosynthesis. Proteins placed by automatic annotation (unreviewed entries).

Sub-pathway: isopentenyl diphosphate from 1-deoxy-D-xylulose 5-phosphate
Step 1 of 6: 1-deoxy-D-xylulose-5-phosphate reductoisomerase (EC 1.1.1.267). Genes: PGLA1383_LOCUS34365 (A0A813FT41), PGLA1383_LOCUS48259 (A0A813H3P1), PGLA1383_LOCUS6482 (A0A813J3K3)
  2-C-methyl-D-erythritol 4-phosphate + NADP(+) = 1-deoxy-D-xylulose 5-phosphate + NADPH + H(+) [RHEA:13717]
Step 4 of 6: 2-C-methyl-D-erythritol 2,4-cyclodiphosphate synthase (EC 4.6.1.12). Genes: PGLA1383_LOCUS56926 (A0A813HU60)
  4-CDP-2-C-methyl-D-erythritol 2-phosphate = 2-C-methyl-D-erythritol 2,4-cyclic diphosphate + CMP [RHEA:23864]
